Pathway: Fanconi anemia pathway - Xiphophorus couchianus (Monterrey platyfish)
KEGG pathway xco03460
Organism: Xiphophorus couchianus (Monterrey platyfish) (Eukaryotes > Animals > Fishes > other Teleostei)
Projected from a reference pathway through KEGG orthologs, so not all of it need apply to this organism.
Class: Genetic Information Processing > Replication and repair

Interactions and regulation (reference wiring, genes placed by orthology):
  The complex of atrip + atr phosphorylates fancm and fanca.
  fancm binds faap24 and cenps/cenpx.
  faap24 binds telo2.
  telo2 activates atr.

Genes:
  atrip (114135501): ATR-interacting protein isoform X1 [K10905]
  atr (114133890): serine/threonine-protein kinase ATR [K06640; EC 2.7.11.1]
  fancm (114134554): Fanconi anemia group M protein isoform X1 [K10896]
  faap24 (114150240): Fanconi anemia core complex-associated protein 24 [K10898]
  cenps (114136113): centromere protein S-like [K11511]
  cenpx (114159497): centromere protein X [K15360]
  telo2 (114133764): telomere length regulation protein TEL2 homolog [K11137]
  114145951: transcription factor HES-1-like [K06054]
  hes4 (114148399): transcription factor HES-4 isoform X1 [K06054]
  hes1 (114151610): transcription factor HES-1 [K06054]
  faap100 (114151494): Fanconi anemia core complex-associated protein 100 [K10993]
  fanca (114137086): Fanconi anemia group [K10888]
  fancb (114148582): Fanconi anemia group [K10889]
  fancc (114154620): Fanconi anemia group [K10890]
